A KEGG organism pathway
Organism: Diaphorina citri (Asian citrus psyllid) (Eukaryotes > Animals > Insects > other Insecta)
Derived from the reference map by orthology, which does not show that the pathway is active here.

## Interactions and regulation (reference wiring, genes placed by orthology)
  Key: -> activation, -| inhibition, => induced expression, =| repressed expression, --- binding, -+- dissociation, ..> indirect effect, -/- lost interaction, ... state change.
  103508917 [VAMP2] -> 103514014 [STX1A]/103519394 [STX1A]
  Ykt6 -> the complex of Vti1a/103507685 [VTI1]/103519907 [VTI1] + 103515095 [STX8]
  103523317 [BET1]/103524804 [BET1]/103524805 [BET1] -> the complex of Sec22 + 103511922 [GOSR2] + Syx5
  Sec22 -> the complex of 103512547 [USE1] + Syx18

## Genes
  103514014: syntaxin-1A-like [K04560]
  103519394: syntaxin-1A-like [K04560]
  Syx16 (103516560): syntaxin-16 [K08489]
  Syx5 (103513345): syntaxin-5 isoform X1 [K08490]
  103510301: syntaxin-12 [K08491]
  Syx17 (103521454): syntaxin-17 [K08491]
  Syx18 (103516207): syntaxin-18 [K08492]
  103507685: vesicle transport through interaction with t-SNAREs homolog 1B-like [K08493]
  Vti1a (103515551): vesicle transport through interaction with t-SNAREs homolog 1A [K08493]
  103519907: vesicle transport through interaction with t-SNAREs homolog 1B-like [K08493]
  103507733: Golgi SNAP receptor complex member 1-like isoform X3 [K08495]
  103521966: Golgi SNAP receptor complex member 1-like [K08495]
  103511922: Golgi SNAP receptor complex member 2 [K08496]
  103505227: syntaxin-6 isoform X1 [K08498]
  103515095: syntaxin-8 [K08501]
  103523317: BET1 homolog [K08504]
  103524804: BET1 homolog [K08504]
  103524805: BET1 homolog [K08504]
  103512547: vesicle transport protein USE1 [K08507]
  103508917: vesicle-associated membrane protein 2 [K13504]
  Ykt6 (103517181): synaptobrevin homolog YKT6 isoform X2 [K08516]
  Sec22 (103519392): vesicle-trafficking protein SEC22b-B [K08517]

This pathway is SNARE interactions in vesicular transport - Diaphorina citri (Asian citrus psyllid).
KEGG pathway dci04130
Class: Genetic Information Processing > Folding, sorting and degradation
